# Vesicle trafficking > post-Golgi trafficking > vesicle tethering > Golgin-mediated tethering > golgin (GRIP)

Organism: Musa acuminata
Source: MapMan bin assignment (PLAZA 5.0)

Genes assigned to this bin (1):
- Ma02_g01280

Identifier: 22.3.4.10.1
Parent bin: Vesicle trafficking > post-Golgi trafficking > vesicle tethering > Golgin-mediated tethering
